# Two-component system - Mycobacteroides stephanolepidis
KEGG pathway mste02020
Organism: Mycobacteroides stephanolepidis (Prokaryotes > Bacteria > Actinomycetota > Mycobacteroides)
Derived from the reference map by orthology, which does not show that the pathway is active here.
Class: Environmental Information Processing > Signal transduction

Two-component signal transduction systems enable bacteria to sense, respond, and adapt to changes in their environment or in their intracellular state. Each two-component system consists of a sensor protein-histidine kinase (HK) and a response regulator (RR). In the prototypical two-component pathway, the sensor HK phosphorylates its own conserved His residue in response to a signal(s) in the environment. Subsequently, the phosphoryl group of HK is transferred onto a specific Asp residue on the RR. The activated RR can then effect changes in cellular physiology, often by regulating gene expression. Two-component pathways thus often enable cells to sense and respond to stimuli by inducing changes in transcription.

## Interactions and regulation (reference wiring, genes placed by orthology)
Key: -> activation, -| inhibition, => induced expression, =| repressed expression, --- binding, -+- dissociation, ..> indirect effect, -/- lost interaction, ... state change.
Orthophosphate is linked to MSTE_04216 [senX3] (relation type not given)
MSTE_04216 [senX3] -> MSTE_04215 [regX3] (phosphorylation)
MSTE_04215 [regX3] => MSTE_00082 [ALP]; MSTE_00705 [pstS]; MSTE_04216 [senX3]
Potassium cation -> MSTE_03228 [kdpD]
MSTE_03228 [kdpD] -> MSTE_03227 [kdpE] (phosphorylation)
MSTE_03227 [kdpE] => kdpA; kdpB; kdpC
MSTE_01049 [mprB] -> MSTE_01048 [mprA] (phosphorylation)
MSTE_01048 [mprA] => MSTE_01050 [pepD]/MSTE_04499 [pepD]
CO is linked to MSTE_04040 [devS] (relation type not given)
MSTE_04040 [devS] -> MSTE_04041 [devR] (phosphorylation)
Nitric oxide is linked to MSTE_04040 [devS] (relation type not given)
Oxygen is linked to MSTE_00886 [prrB] (relation type not given)
MSTE_00886 [prrB] -> prrA/MSTE_01863 [prrA] (phosphorylation)
MSTE_03721 [mtrB] -> mtrA (phosphorylation)
mtrA => dnaA
glnD -> MSTE_03217 [glnB]

## Genes
MSTE_00082: putative alkaline phosphatase [K01077; EC 3.1.3.1]
MSTE_03894: putative phosphodiesterase/alkaline phosphatase [K01113; EC 3.1.3.1]
[EC:3.1.3.1]
MSTE_04216: sensor-like histidine kinase senX3 [K07768; EC 2.7.13.3]
MSTE_04215: sensory transduction protein RegX3 [K07776]
MSTE_00705: phosphate-binding protein PstS [K02040]
MSTE_01326: putative serine protease HtrA [K04771; EC 3.4.21.107]
MSTE_03228: sensor protein KdpD [K07646; EC 2.7.13.3]
MSTE_03227: putative transcriptional regulatory protein KdpE [K07667]
kdpA (MSTE_03231): potassium-transporting ATPase potassium-binding subunit [K01546]
kdpB (MSTE_03230): potassium-transporting ATPase ATP-binding subunit [K01547; EC 7.2.2.6]
kdpC (MSTE_03229): potassium-transporting ATPase KdpC subunit [K01548]
MSTE_02710: hypothetical protein [K02259; EC 1.17.99.9]
MSTE_01049: putative two component sensor kinase MprB [K07653; EC 2.7.13.3]
MSTE_01048: Mycobacterial persistence regulator MrpA [K07669]
MSTE_01050: putative serine protease [K08372; EC 3.4.21.-]
MSTE_04499: putative serine protease [K08372; EC 3.4.21.-]
MSTE_03721: putative sensor histidine kinase MtrB [K07654; EC 2.7.13.3]
mtrA (MSTE_03722): DNA-binding response regulator MtrA [K07670]
dnaA (MSTE_00001): chromosomal replication initiator protein DnaA [K02313]
MSTE_00886: putative sensor histidine kinase PrrB [K07655; EC 2.7.13.3]
prrA (MSTE_00887): DNA-binding response regulator [K07671]
MSTE_01863: putative transcriptional regulatory protein PrrA [K07671]
MSTE_01768: D-alanyl-D-alanine dipeptidase [K08641; EC 3.4.13.22]
MSTE_01957: putative VanY-type carboxypeptidase [K07260; EC 3.4.17.14]
MSTE_01332: putative citrate lyase beta chain [K01644; EC 4.1.3.34]
MSTE_02643: citryl-CoA lyase [K01644; EC 4.1.3.34]
MSTE_04550: putative citrate lyase beta subunit [K01644; EC 4.1.3.34]
MSTE_04879: putative citrate lyase/aldolase [K01644; EC 4.1.3.34]
MSTE_01342: putative malate dehydrogenase [K00027; EC 1.1.1.38]
MSTE_00060: putative nitrate/nitrite response transcriptional regulatory protein NarL [K07684]
MSTE_04040: putative histidine kinase response regulator [K07682; EC 2.7.13.3]
MSTE_04041: putative transcriptional regulator, LuxR family protein [K07695]
MSTE_00392: type II secretion system protein E [K02283; EC 7.4.2.8]
MSTE_00393: hypothetical protein [K12510]
MSTE_00394: hypothetical protein [K12511]
glnD (MSTE_03216): bifunctional uridylyltransferase/uridylyl-removing enzyme [K00990; EC 2.7.7.59]
MSTE_03217: putative nitrogen regulatory protein P-II [K04751]
MSTE_01859: putative glutamine synthetase [K01915; EC 6.3.1.2]
MSTE_01870: glutamine synthetase [K01915; EC 6.3.1.2]
glnN (MSTE_02316): glutamine synthetase [K01915; EC 6.3.1.2]
MSTE_00768: putative lipid carrier protein or keto acyl-CoA thiolase [K00626; EC 2.3.1.9]
MSTE_00782: putative acyl-coa thiolase FadA [K00626; EC 2.3.1.9]
MSTE_01160: putative acyl-CoA thiolase [K00626; EC 2.3.1.9]
MSTE_01439: putative acetyl-CoA acetyltransferase FadA [K00626; EC 2.3.1.9]
MSTE_03168: acetyl-CoA acetyltransferase [K00626; EC 2.3.1.9]
MSTE_03976: hypothetical protein [K00626; EC 2.3.1.9]
MSTE_04344: putative lipid carrier protein or keto acyl-COA thiolase [K00626; EC 2.3.1.9]
MSTE_04618: putative acetyl-CoA acyltransferase [K00626; EC 2.3.1.9]
MSTE_01533: putative sodium:dicarboxylate symporter [K11103]
MSTE_02907: putative sodium:dicarboxylate symporter [K11103]
MSTE_04840: acyl-protein synthetase [K06046; EC 6.2.1.19]
MSTE_00375: putative Crp/Fnr-family transcriptional regulator [K10914]
MSTE_02562: putative integral membrane cytochrome [K00425; EC 7.1.1.7]
ubiquinol: oxidase CydA [K00425, K00426; EC 7.1.1.7, 7.1.1.7]
MSTE_02563: putative cytochrome [K00426; EC 7.1.1.7]
MSTE_01837: putative low molecular weight protein tyrosine phosphatase [K25307; EC 3.1.3.48]
MSTE_02552: glucanase [K01179; EC 3.2.1.4]
MSTE_04929: glucanase [K01179; EC 3.2.1.4]
